EMBL GEMs Listeria grayi DSM 20601: genome-scale metabolic model of Listeria grayi DSM 20601
Built automatically with CarveMe from the RefSeq genome (Machado et al. 2018, PMID 30192979).

The model has 1337 reactions, 1007 metabolites and 638 genes. Metabolites by compartment: cytosol 708, extracellular space 157, periplasm 142.
The model file names no subsystems; reactions are grouped by the subsystem or pathway that their identifiers have in BiGG, VMH, KEGG or MetaCyc, so a group may be only a fragment of its pathway.

Subsystems (reactions, genes):
- Exchange and demand reactions: 156, 0
- Cofactor and Prosthetic Group Biosynthesis: 101, 86
- Glycerophospholipid metabolism: 93, 9
- Cell Envelope Biosynthesis: 93, 26
- Nucleotide Salvage Pathway: 92, 42
- Transport, Inner Membrane: 76, 28
- Transport: 76, 92
- Alternate Carbon Metabolism: 68, 53
- Transport, Outer Membrane Porin: 56, 2
- Membrane Lipid Metabolism: 36, 14
- Transport, extracellular: 33, 23
- Inorganic Ion Transport and Metabolism: 26, 5
- Methionine Metabolism: 20, 12
- Tyrosine, Tryptophan, and Phenylalanine Metabolism: 20, 20
- Glycolysis / Gluconeogenesis: 18, 24
- Purine and Pyrimidine Biosynthesis: 17, 18
- Arginine and proline metabolism: 16, 14
- Lipopolysaccharide Biosynthesis / Recycling: 15, 1
- Valine, leucine, and isoleucine metabolism: 14, 11
- Amino acids and related molecules: 14, 11
- Reactions with no subsystem: 14, 11
- Threonine and Lysine Metabolism: 13, 15
- Cysteine Metabolism: 12, 11
- Carbohydrates and related molecules: 12, 10
- Oxidative Phosphorylation: 12, 14
- Pentose phosphate pathway: 11, 12
- Transport, Outer Membrane: 9, 2
- Histidine metabolism: 9, 8
- Membrane Metabolism: 9, 1
- Pyruvate metabolism: 8, 6
- Murein Biosynthesis: 8, 6
- Nucleotides and nucleic acids: 8, 6
- Nitrogen metabolism: 8, 5
- Folate Metabolism: 8, 7
- Glycine and Serine Metabolism: 7, 10
- Citric Acid Cycle: 6, 6
- Murein Recycling: 6, 5
- Sterol Biosynthesis: 6, 3
- Valine, leucine and isoleucine degradation: 6, 5
- Butanoate metabolism: 5, 4
- PHAs Metabolism: 4, 1
- Lipids: 4, 2
- Nucleotide Metabolism: 4, 4
- Alanine and Aspartate Metabolism: 4, 7
- Methylglyoxal Metabolism: 4, 4
- Membrane bioenergetics: 4, 9
- Pyrimidine metabolism: 4, 3
- Fatty acid synthesis: 4, 2
- Glutamate metabolism: 4, 5
- Vitamins and Cofactor Biosynthesis: 4, 2
- Amino Acid Metabolism: 3, 3
- Purine metabolism: 3, 2
- Starch and sucrose metabolism: 3, 4
- Fatty Acid Metabolism: 3, 0
- Polyprenyl Metabolism: 3, 1
- Coenzymes and prosthetic groups: 3, 3
- Glycerolipid metabolism: 2, 3
- ATP-driven transport: 2, 5
- Other Amino Acid Metabolism: 2, 1
- Folate biosynthesis: 2, 2
- Riboflavin metabolism: 2, 2
- Fatty acid activation: 2, 1
- Fructose and mannose metabolism: 2, 4
- Anaplerotic Reactions: 2, 3
- NAD Metabolism: 2, 3
- Biomass and maintenance functions: 2, 3
- TCA cycle: 2, 3
- Gluconeogenesis: 2, 0
- Pentose and glucuronate interconversions: 2, 1
- Ubiquinone and other terpenoid-quinone biosynthesis: 1, 1
- Aromatic Compounds Degradation, B Ketoadipate pathway: 1, 0
- Benzoate degradation: 1, 2
- Carbohydrate Metabolism: 1, 1
- Vitamins & Cofactor Biosynthesis: 1, 1
- Nucleotides: 1, 1
- Purine metabolism (De novo): 1, 2
- Stickland Reaction: 1, 1
- Phenylalanine, tyrosine and tryptophan biosynthesis: 1, 2
- Alternate Carbon and Nitrogen source, Amines and Polyamines Metabolism: 1, 1
- Fatty Acid Degradation: 1, 1
- Phosphate and sulfur: 1, 0
- Energy Metabolism: 1, 0
- Galactose metabolism: 1, 1
- Glycine, serine and threonine metabolism: 1, 2
- One carbon pool by folate: 1, 2
- Glyoxylate Metabolism: 1, 1
- Glyoxylate and dicarboxylate metabolism: 1, 1
- Calvin cycle/Pentose phosphate pathway: 1, 1
- Glutathione metabolism: 1, 1
- Tyrosine metabolism: 1, 1
- Central Metabolism: 1, 1
- Fatty acid elongation: 1, 2
- Channel-type facilitator: 1, 6
- Laminarine Metabolism: 1, 1
- Nicotinate and nicotinamide metabolism: 1, 1
- Propanoate metabolism: 1, 0
- Secondary transporters: 1, 0
- Glycogen and sucrose metabolism: 1, 0
- Alanine, aspartate and glutamate metabolism: 1, 0
- Oxidoreduction of electron transfer metabolites: 1, 1
- FUM transport: 1, 1
- Cofactor and Prosthetic Group Metabolism: 1, 5
- Thiamine metabolism: 1, 1
- Tryptophan metabolism: 1, 1
- Aminosugar metabolism: 1, 2

Biomass reaction Biomass reaction: 0.000215957 10-Formyltetrahydrofolate + 0.497466 L-Alanine + 0.000215957 S-Adenosyl-L-methionine + 0.286451 L-Arginine + 0.233442 L-Asparagine + 0.233442 L-Aspartate + 52.4155 ATP + 0.00504062 Calcium + 0.00504062 Chloride + 0.000557809 Coenzyme A + 9.68419e-05 Co2+ + 0.129292 CTP + 0.000686609 Cu2+ + 0.0886878 L-Cysteine + 0.0253397 DATP + 0.0261638 DCTP + 0.0261638 DGTP + 0.0253397 DTTP + 0.000215957 Flavin adenine dinucleotide oxidized + 0.00650293 Fe2+ + 0.00756142 Fe3+ + 0.254849 L-Glutamine + 0.254849 L-Glutamate + 0.59329 Glycine + 0.208303 GTP + 47.0666 H2O + 0.0917461 L-Histidine + 0.281354 L-Isoleucine + 0.189029 Potassium + 0.436303 L-Leucine + 0.332324 L-Lysine + 0.148832 L-Methionine + 0.00840103 Magnesium + 0.000215957 5,10-Methylenetetrahydrofolate + 0.000669178 Mn2+ + 9.68419e-05 Menaquinol 8 + 0.00177318 Nicotinamide adenine dinucleotide + 0.000432883 Nicotinamide adenine dinucleotide phosphate + 0.179414 L-Phenylalanine + 0.214074 L-Proline + 0.000215957 Pyridoxal 5'-phosphate + 0.000215957 Riboflavin + 0.208977 L-Serine + 0.004201 Sulfate + 0.000215957 5,6,7,8-Tetrahydrofolate + 0.000215957 Thiamine diphosphate + 0.245675 L-Threonine + 0.0550478 L-Tryptophan + 0.133541 L-Tyrosine + 0.0968419 Undecaprenyl-diphospho-N-acetylmuramoyl-(N-acetylglucosamine)-L-ala-D-glu-meso-2,6-diaminopimeloyl-D-ala-D-ala + 0.139553 UTP + 0.409798 L-Valine + 0.000330231 Zinc => 52.2462 ADP + 52.2462 H+ + 52.242 Phosphate + 0.749462 Diphosphate